Organism: Rattus norvegicus

Inferred computationally, by protein orthology, from the curated human pathway; names of forms and residue numbers follow that pathway's proteins.

Steps in order:

Step 1. Translocation of NuMA to the centrosomes
Inputs: Mature centrosomes enriched in gamma-TURC complexes + p-T2055-NUMA1 homodimer
Outputs: Mature centrosome enriched in gamma-TURC:p-T2055-NUMA1 homodimer
Compartment: cytosol
Where:
  Mature centrosomes enriched in gamma-TURC complexes = complex of centrosome, gamma-tubulin complex
  centrosome = complex of OFD1, A0A8I6A1X1, CEP63, MAPRE1, CEP250, Hsp90aa1(2-732), YWHAE, NINL, HAUS complex, CETN2, CEP152, TUBB (Tubb5), NDE1, CEP135, Dync1i2, DCTN2, ALMS1, CEP164, CEP192, Ppp2r1a, Tuba4a, PCNT, ODF2, PLK4, B4F7C2, CDK1, CKAP5, CEP290, CEP78, Cep43, PCM1, Cpap, Pafah1b1, Ghost homologue of CNTRL, AKAP9, ACTR1A, PRKACA, CEP72, Tubb2c (Tubb4b), SFI1, Cep131, A0A8I6AIV4, Nek2l1, CSNK1E, CCP110, DCTN1-2, CLASP1, Tuba1a, Dync1h1, DYNLL1, CEP76, PLK1, CSNK1D, YWHAG, TUBG1, CEP70, CEP41, Cdk5rap2, Prkar2b(1-418), CEP57, NEDD1, SSNA1
  HAUS complex = complex of HAUS7, A0A8J8YP33, HAUS6, HAUS8, HAUS4, HAUS5, Ghost homologue of HAUS3, HAUS1
  gamma-tubulin complex = complex of Tubgcp6, Tubgcp5, 6 gamma-TuSC, NME7, 2 Mzt2b, NEDD1, MZT1, TUBGCP4
  gamma-TuSC = complex of TUBGCP2 homologue B2RYP8, TUBG2, TUBGCP3, TUBG1
  p-T2055-NUMA1 homodimer = complex of 2 phospho-Numa1
  phospho-Numa1: with O-phospho-L-threonine at 2055
  Mature centrosome enriched in gamma-TURC:p-T2055-NUMA1 homodimer = complex of Mature centrosomes enriched in gamma-TURC complexes, p-T2055-NUMA1 homodimer
References, PMID: 8838651, 7769006, 23921553
Follows, from another pathway: CCNB1:p-T160-CDK1 phosphorylates NUMA1
Followed by: step 2

Step 2. Association of NuMA with microtubules
Inputs: Mature centrosome enriched in gamma-TURC:p-T2055-NUMA1 homodimer + Microtubule
Outputs: p-T2055-NUMA1 homodimer:Mature centrosome:nucleated microtubules
Compartment: cytosol
Where:
  Microtubule = complex of 13 Microtubule protofilament
  p-T2055-NUMA1 homodimer:Mature centrosome:nucleated microtubules = complex of p-T2055-NUMA1 homodimer, Mature centrosome:nucleated microtubules
  Mature centrosome:nucleated microtubules = complex of Mature centrosomes enriched in gamma-TURC complexes, Microtubule
References, PMID: 8907707, 11956313, 9743603, 10075938

Genes (77): A0A8I6A1X1, A0A8I6AIV4, A0A8J8YP33, Actr1a, Akap9, Alms1, B2RYP8, B4F7C2, Ccp110, Cdk1, Cdk5rap2, Cep131, Cep135, Cep152, Cep164, Cep192, Cep250, Cep290, Cep41, Cep43, Cep57, Cep63, Cep70, Cep72, Cep76, Cep78, Cetn2, Ckap5, Clasp1, Cpap, Csnk1d, Csnk1e, Dctn1, Dctn2, Dync1h1, Dync1i2, Dynll1, Haus1, Haus4, Haus5, Haus6, Haus7, Haus8, Hsp90aa1, Mapre1, Mzt1, Mzt2, Nde1, Nedd1, Nek2l1, Ninl, Nme7, Numa1, Odf2, Ofd1, Pafah1b1, Pcm1, Pcnt, Plk1, Plk4, Ppp2r1a, Prkaca, Prkar2b, Sfi1, Ssna1, Tuba1a, Tuba4a, Tubb4b, Tubb5, Tubg1, Tubg2, Tubgcp3, Tubgcp4, Tubgcp5, Tubgcp6, Ywhae, Ywhag

Pathway: Recruitment of NuMA to mitotic centrosomes
Reactome R-RNO-380320; GO: regulation of mitotic spindle organization (GO:0060236)

Part of: Mitotic Prometaphase

References, PMID: 9394013, 10811826, 8896597, 7962183, 15561764, 7593190, 11229403, 8898198, 11163243